Organism: Gallus gallus

Ligands in cell-cell communication lists:
DHH: listed by ConnectomeDB2025; inferred from the human pair; PMID 20519495
IHH (Indian hedgehog protein): listed by ConnectomeDB2025; inferred from the human pair; PMID 20519495
SHH (Sonic hedgehog protein): listed by ConnectomeDB2025; inferred from the human pair; PMID 16647304, 17086203

Receptor: BOC